MapMan bin: Lipid metabolism > glycerolipid biosynthesis > phosphatidate > plastidial phosphatidate biosynthesis > lysophosphatidate acyltransferase (ATS2)
Species: Populus trichocarpa
Database: MapMan bin assignment (PLAZA 5.0)
Identifier: 5.2.1.1.3
Parent bin: Lipid metabolism > glycerolipid biosynthesis > phosphatidate > plastidial phosphatidate biosynthesis

Genes assigned to this bin (1):
- LOC7465964 (1-acyl-sn-glycerol-3-phosphate acyltransferase BAT2, chloroplastic)
